One subsystem of 7998 (GEMsforTrophicLevels), a genome-scale metabolic model of Ictalurus punctatus: 518 reactions and 74 genes (part 2 of 4).

143. Transport of Octadecenoyl Coenzyme A into Mitochondrial Matrix
   L-carnitine + Octadecenoyl Coenzyme A <-> CoA + Octadecenoyl Carnitine (Hypothetical, Position Of Double Bond Unknown)  (cytosol)
   Genes: ENSIPUG00000000309 or ENSIPUG00000005228 or ENSIPUG00000006241 or ENSIPUG00000006320 or ENSIPUG00000007600 or ENSIPUG00000022263

144. Transport of Octadecenoyl Coenzyme A into Mitochondrial Matrix
   Octadecenoyl Carnitine (Hypothetical, Position Of Double Bond Unknown) [cytosol] <-> Octadecenoyl Carnitine (Hypothetical, Position Of Double Bond Unknown) [mitochondria]
   Genes: ENSIPUG00000018345

145. Beta Oxidation of Fatty Acid, EC 4.2.1.74
   5 CoA + 2 FAD + 5 H2O + linolenoyl-CoA + 5 NAD+ -> 5 acetyl-CoA + 2 FADH2 + 5 H+ + 5 NADH + octanoyl-CoA  (mitochondria)
   Genes: ENSIPUG00000007227 or ENSIPUG00000012635

146. Fatty Acid Beta Oxidation (C18:3->C16:3), Mitochondrial
   CoA + FAD + H2O + linolenoyl-CoA + NAD+ -> acetyl-CoA + FADH2 + H+ + NADH + 7,10,13-Hexadecatrienoyl Coenzyme A  (mitochondria)
   Genes: (ENSIPUG00000013705 or ENSIPUG00000023622) and ENSIPUG00000001041 and ENSIPUG00000013604
   Evidence: PMID 20195903, 20490924

147. Fatty Acid Beta Oxidation (C16:3->C14:3), Mitochondrial
   CoA + FAD + H2O + NAD+ + 7,10,13-Hexadecatrienoyl Coenzyme A -> acetyl-CoA + FADH2 + H+ + NADH + 5,8,11-Tetradecatrienoyl Coenzyme A  (mitochondria)
   Genes: (ENSIPUG00000013705 or ENSIPUG00000023622) and ENSIPUG00000001041 and ENSIPUG00000013604
   Evidence: PMID 20195903, 20490924

148. Fatty Acid Beta Oxidation (C14:3->C12:3), Mitochondrial
   CoA + FAD + H2O + NAD+ + 5,8,11-Tetradecatrienoyl Coenzyme A -> acetyl-CoA + FADH2 + H+ + NADH + 3,6,9-Dodecatrienoyl Coenzyme A  (mitochondria)
   Genes: (ENSIPUG00000013705 or ENSIPUG00000023622) and ENSIPUG00000001041 and ENSIPUG00000013604
   Evidence: PMID 20195903, 20490924

149. Isomerization (C12:3), Mitochondrial
   3,6,9-Dodecatrienoyl Coenzyme A -> 2,6,9-Dodecatrienoyl Coenzyme A  (mitochondria)
   Genes: ENSIPUG00000014971

150. Fatty Acid Beta Oxidation (C12:3->C10:2), Mitochondrial
   CoA + H2O + NAD+ + 2,6,9-Dodecatrienoyl Coenzyme A -> acetyl-CoA + H+ + NADH + 4,7-Decadienoyl Coenzyme A  (mitochondria)
   Genes: ENSIPUG00000008863 and ENSIPUG00000020272 and ENSIPUG00000020612
   Evidence: PMID 20195903, 20490924

151. Fatty Acid Beta Oxidation (C10:2->C10:3), Mitochondrial
   FAD + 4,7-Decadienoyl Coenzyme A -> FADH2 + 2,4,7-Decatrienoyl Coenzyme A  (mitochondria)
   Genes: ENSIPUG00000007227
   Evidence: PMID 15337167

152. Fatty Acid Beta Oxidation (C10:3->C10:2), Mitochondrial
   H+ + NADPH + 2,4,7-Decatrienoyl Coenzyme A -> NADP+ + 3,7-Decadienoyl Coenzyme A  (mitochondria)
   Genes: ENSIPUG00000020677
   Evidence: PMID 7818482

153. Isomerization (C10:2), Mitochondrial
   3,7-Decadienoyl Coenzyme A -> 2,7-Decadienoyl Coenzyme A  (mitochondria)
   Genes: ENSIPUG00000014971

154. Fatty Acid Beta Oxidation (C10:2->C8:1), Mitochondrial
   CoA + H2O + NAD+ + 2,7-Decadienoyl Coenzyme A -> acetyl-CoA + H+ + NADH + 5-Octenoyl Coenzyme A  (mitochondria)
   Genes: ENSIPUG00000008863 and ENSIPUG00000020272 and ENSIPUG00000020612
   Evidence: PMID 20195903, 20490924

155. Fatty Acid Beta Oxidation (C8:1->C6:1), Mitochondrial
   CoA + FAD + H2O + NAD+ + 5-Octenoyl Coenzyme A -> acetyl-CoA + FADH2 + H+ + NADH + 3-Hexenoyl Coenzyme A  (mitochondria)
   Genes: ENSIPUG00000007227 and ENSIPUG00000008863 and ENSIPUG00000020272 and ENSIPUG00000020612
   Evidence: PMID 20195903, 20490924

156. Isomerization (C6:1), Mitochondrial
   3-Hexenoyl Coenzyme A -> (2E)-hexenoyl-CoA  (mitochondria)
   Genes: ENSIPUG00000014971

157. Hydrolysis of 7, 10, 13-Hexadecatrienoylcoa to 7, 10, 13-Hexadecatrienoic Acid, EC 3.1.2.2
   H2O + 7,10,13-Hexadecatrienoyl Coenzyme A -> CoA + H+ + (Z,Z,Z)-7,10,13-Hexadecatrienoic Acid  (mitochondria)
   Genes: ENSIPUG00000001081 or ENSIPUG00000004754 or ENSIPUG00000019348 or ENSIPUG00000019364 or ENSIPUG00000021445
   Evidence: PMID 11755680

158. Beta Oxidation Fatty Acid, EC 4.2.1.74
   5 CoA + 4 FAD + 5 H2O + 5 NAD+ + oleoyl-CoA -> 5 acetyl-CoA + 4 FADH2 + 5 H+ + 5 NADH + octanoyl-CoA  (mitochondria)
   Genes: ENSIPUG00000007227 or ENSIPUG00000012635

159. Fatty-Acid- Coenzyme A Ligase, EC 6.2.1.3
   ATP + CoA + elaidate <-> (2E)-octadecenoyl-CoA + AMP + PPi  (cytosol)
   Genes: ENSIPUG00000010613 or ENSIPUG00000023501
   Evidence: PMID 15292367

160. Fatty-Acid- Coenzyme A Ligase (Butanoate), Mitochondrial, EC 6.2.1.2
   ATP + CoA + butyrate -> AMP + butyryl-CoA + PPi  (mitochondria)
   Genes: ENSIPUG00000017496
   Evidence: PMID 11470804, 3297476

161. Beta Oxidation of Long Chain Fatty Acid, EC 1.3.99.3
   CoA + H2O + NAD+ + 4,8-Dimethylnonanoyl Coenzyme A -> acetyl-CoA + 3 H+ + NADH + 2,6-Dimethylheptanoyl Coenzyme A  (mitochondria)
   Genes: ENSIPUG00000007227
   Evidence: PMID 9819701

162. Beta Oxidation of Long Chain Fatty Acid (Odd Chain), EC 1.3.99.3
   7 CoA + 7 FAD + 7 H2O + heptadecanoyl-CoA + 7 NAD+ -> 7 acetyl-CoA + 7 FADH2 + 7 H+ + 7 NADH + propanoyl-CoA  (mitochondria)
   Genes: ENSIPUG00000007227
   Evidence: PMID 2565344

163. Beta Oxidation of Fatty Acid, EC 4.2.1.74
   (6Z,9Z)-octadecadienoyl-CoA + 5 CoA + 3 FAD + 5 H2O + 5 NAD+ -> 5 acetyl-CoA + 3 FADH2 + 5 H+ + 5 NADH + octanoyl-CoA  (mitochondria)
   Genes: ENSIPUG00000007227 or ENSIPUG00000012635

164. Beta Oxidation of Long Chain Fatty Acid, EC 4.2.1.74
   5 CoA + gamma-linolenoyl-CoA + 5 H2O + 5 NAD+ + 2 O2 -> 5 acetyl-CoA + 5 H+ + 2 H2O2 + 5 NADH + octanoyl-CoA  (peroxisome)
   Genes: (ENSIPUG00000011849 and ENSIPUG00000014161 and ENSIPUG00000025110) or (ENSIPUG00000002778 and ENSIPUG00000011849 and ENSIPUG00000014161)

165. Acetyl Coenzyme A C-Acyltransferase, EC 2.3.1.16
   3-oxo-all-cis-6,9,12,15,18-tetracosapentaenoyl-CoA + CoA + 2 H+ <-> acetyl-CoA + (7Z,10Z,13Z,16Z)-docosatetraenoyl-CoA  (peroxisome)
   Genes: ENSIPUG00000011849
   Evidence: PMID 11734209

166. Beta Oxidation of Long Chain Fatty Acid, EC 4.2.1.74
   CoA + H2O + NAD+ + O2 + (7Z,10Z,13Z,16Z)-docosatetraenoyl-CoA -> acetyl-CoA + arachidonyl-CoA + H+ + H2O2 + NADH  (peroxisome)
   Genes: (ENSIPUG00000011849 and ENSIPUG00000014161 and ENSIPUG00000025110) or (ENSIPUG00000002778 and ENSIPUG00000011849 and ENSIPUG00000014161)

167. Palmitoyl Coenzyme A:L-Carnitine O-Palmitoyltransferase, EC 2.3.1.21
   arachidonyl-CoA + L-carnitine -> CoA + arachidonyl-carnitine  (peroxisome)
   Genes: (ENSIPUG00000005228 or ENSIPUG00000022263) and ENSIPUG00000002112
   Evidence: PMID 1735445, 1988962, 2355017, 6361812, 7892212

168. Peroxisomal Acyl Coenzyme A Thioesterase, EC 4.1.1.65
   H2O + (7Z,10Z,13Z,16Z)-docosatetraenoyl-CoA -> CoA + H+ + adrenic acid  (peroxisome)
   Genes: ENSIPUG00000019348 or ENSIPUG00000019364
   Evidence: PMID 10944470

169. Fatty Acid Beta Oxidation (C8->C6), Peroxisomal
   CoA + H2O + NAD+ + O2 + octanoyl-CoA -> acetyl-CoA + H+ + H2O2 + hexanoyl-CoA + NADH  (peroxisome)
   Genes: ENSIPUG00000002778 and ENSIPUG00000011849 and ENSIPUG00000014161 and ENSIPUG00000025110
   Evidence: PMID 11411544

170. Fatty Acid Beta Oxidation (C6->C4), Peroxisomal
   CoA + H2O + hexanoyl-CoA + NAD+ + O2 -> acetyl-CoA + butyryl-CoA + H+ + H2O2 + NADH  (peroxisome)
   Genes: ENSIPUG00000002778 and ENSIPUG00000011849 and ENSIPUG00000014161 and ENSIPUG00000025110
   Evidence: PMID 11356164

171. Acylcoa Hydrolase, Peroxisome
   H2O + hexanoyl-CoA <-> CoA + H+ + Hexanoate (N-C6:0)  (peroxisome)

172. Beta Oxidation of Long Chain Fatty Acid, EC 4.2.1.74
   CoA + eicosanoyl-CoA + FAD + H2O + NAD+ -> acetyl-CoA + FADH2 + H+ + NADH + stearoyl-CoA  (mitochondria)
   Genes: ENSIPUG00000007227 or ENSIPUG00000012635

173. Beta Oxidation of Long Chain Fatty Acid, EC 1.3.99.3
   CoA + FAD + H2O + NAD+ + stearoyl-CoA -> acetyl-CoA + FADH2 + H+ + NADH + palmitoyl-CoA  (mitochondria)
   Genes: ENSIPUG00000007227 or ENSIPUG00000012635
   Evidence: PMID 2565344, 3035565

174. Beta Oxidation of Long Chain Fatty Acid, EC 1.3.99.3
   7 CoA + 7 FAD + 7 H2O + 7 NAD+ + palmitoyl-CoA -> 8 acetyl-CoA + 7 FADH2 + 7 H+ + 7 NADH  (mitochondria)
   Genes: ENSIPUG00000007227 or ENSIPUG00000012635
   Evidence: PMID 2565344, 3035565

175. Beta Oxidation of Long Chain Fatty Acid, EC 4.2.1.74
   4 CoA + 4 FAD + 4 H2O + 4 NAD+ + palmitoyl-CoA -> 4 acetyl-CoA + 4 FADH2 + 4 H+ + 4 NADH + octanoyl-CoA  (mitochondria)
   Genes: ENSIPUG00000007227 or ENSIPUG00000012635

176. Palmitoyl Coenzyme A:Oxygen 2-Oxidoreductase, EC 1.3.99.3
   palmitoyl-CoA + ubiquinone -> (2E)-hexadecenoyl-CoA + ubiquinol  (mitochondria)
   Genes: ENSIPUG00000001041 or ENSIPUG00000002518 or ENSIPUG00000007227 or ENSIPUG00000014161 or ENSIPUG00000018293
   Evidence: PMID 17603022, 1774065, 3597357, 6240978, 7876265

177. Fatty Acid Beta Oxidation (C16->C14), Mitochondrial
   CoA + FAD + H2O + NAD+ + palmitoyl-CoA -> acetyl-CoA + FADH2 + H+ + myristoyl-CoA + NADH  (mitochondria)
   Genes: (ENSIPUG00000013705 or ENSIPUG00000023622) and ENSIPUG00000001041 and ENSIPUG00000013604
   Evidence: PMID 20195903, 20490924

178. Beta Oxidation of Long Chain Fatty Acid, EC 1.3.99.3
   6 CoA + 6 FAD + 6 H2O + myristoyl-CoA + 6 NAD+ -> 7 acetyl-CoA + 6 FADH2 + 6 H+ + 6 NADH  (mitochondria)
   Genes: ENSIPUG00000007227 or ENSIPUG00000012635
   Evidence: PMID 2565344

179. Trans-Tetradec-2-Enoyl Coenzyme A Reductase, EC 1.3.1.38
   myristoyl-CoA + NADP+ <-> (2E)-tetradecenoyl-CoA + H+ + NADPH  (mitochondria)
   Genes: ENSIPUG00000003447 or ENSIPUG00000014921
   Evidence: PMID 12654921

180. Acyl-CoA Oxidase, EC 1.3.3.6
   myristoyl-CoA + ubiquinone -> (2E)-tetradecenoyl-CoA + ubiquinol  (mitochondria)
   Genes: ENSIPUG00000002518 or ENSIPUG00000014161
   Evidence: PMID 17603022, 1774065, 3597357, 6240978, 7876265

181. Fatty Acid Beta Oxidation (C14->C12), Mitochondrial
   CoA + FAD + H2O + myristoyl-CoA + NAD+ -> acetyl-CoA + FADH2 + H+ + lauroyl-CoA + NADH  (mitochondria)
   Genes: (ENSIPUG00000013705 or ENSIPUG00000023622) and ENSIPUG00000001041 and ENSIPUG00000013604
   Evidence: PMID 20195903, 20490924

182. Trans-Dodec-2-Enoyl Coenzyme A Reductase, EC 1.3.1.38
   lauroyl-CoA + NADP+ <-> (2E)-dodecenoyl-CoA + H+ + NADPH  (mitochondria)
   Genes: ENSIPUG00000003447 or ENSIPUG00000014921
   Evidence: PMID 12654921

183. Acyl-CoA Oxidase, EC 1.3.3.6
   lauroyl-CoA + ubiquinone -> (2E)-dodecenoyl-CoA + ubiquinol  (mitochondria)
   Genes: ENSIPUG00000002518 or ENSIPUG00000014161
   Evidence: PMID 17603022, 1774065, 3597357, 6240978, 7876265

184. Fatty Acid Beta Oxidation (C12->C10), Mitochondrial
   CoA + FAD + H2O + lauroyl-CoA + NAD+ -> acetyl-CoA + decanoyl-CoA + FADH2 + H+ + NADH  (mitochondria)
   Genes: ENSIPUG00000007227 and ENSIPUG00000008863 and ENSIPUG00000020272 and ENSIPUG00000020612
   Evidence: PMID 20195903, 20490924

185. Trans-Dec-2-Enoyl Coenzyme A Reductase, EC 1.3.1.38
   decanoyl-CoA + NADP+ <-> (2E)-decenoyl-CoA + H+ + NADPH  (mitochondria)
   Genes: ENSIPUG00000003447 or ENSIPUG00000014921
   Evidence: PMID 12654921

186. Fatty Acid Beta Oxidation (C10:1->C8), Mitochondrial
   (2E)-decenoyl-CoA + CoA + H2O + NAD+ -> acetyl-CoA + H+ + NADH + octanoyl-CoA  (mitochondria)
   Genes: ENSIPUG00000008863 and ENSIPUG00000020272 and ENSIPUG00000020612
   Evidence: PMID 20195903, 20490924

187. Acyl-CoA Oxidase, EC 1.3.3.6
   decanoyl-CoA + ubiquinone -> (2E)-decenoyl-CoA + ubiquinol  (mitochondria)
   Genes: ENSIPUG00000002518 or ENSIPUG00000014161
   Evidence: PMID 17603022, 1774065, 3597357, 6240978, 7876265

188. Fatty Acid Beta Oxidation (C10->Ohc10), Mitochondrial
   decanoyl-CoA + FAD + H2O -> (S)-hydroxydecanoyl-CoA + FADH2  (mitochondria)
   Genes: ENSIPUG00000007227 and ENSIPUG00000020612
   Evidence: PMID 1730577, 1912723, 7318031

189. Transport of (S)-3-Hydroxydecanoyl Coenzyme A from Mitochondria into the Cytosol
   (S)-hydroxydecanoyl-CoA [mitochondria] <-> (S)-hydroxydecanoyl-CoA [cytosol]
   Genes: ENSIPUG00000013139
   Evidence: PMID 20511713, 11859412, 16908521, 8001684

190. Fatty Acid Beta Oxidation (C10->C8), Mitochondrial
   CoA + decanoyl-CoA + FAD + H2O + NAD+ -> acetyl-CoA + FADH2 + H+ + NADH + octanoyl-CoA  (mitochondria)
   Genes: ENSIPUG00000007227 and ENSIPUG00000008863 and ENSIPUG00000020272 and ENSIPUG00000020612
   Evidence: PMID 20195903, 20490924

191. Fatty Acid Beta Oxidation (C12->Ohc12), Mitochondrial
   FAD + H2O + lauroyl-CoA -> (S)-3-hydroxydodecanoyl-CoA + FADH2  (mitochondria)
   Genes: ENSIPUG00000007227 and ENSIPUG00000020612
   Evidence: PMID 1730577

192. Transport of (S)-3-Hydroxydodecanoyl Coenzyme A from Mitochondria into the Cytosol
   (S)-3-hydroxydodecanoyl-CoA [mitochondria] <-> (S)-3-hydroxydodecanoyl-CoA [cytosol]
   Genes: ENSIPUG00000013139
   Evidence: PMID 20511713, 11859412, 16908521, 8001684

193. Fatty Acid Beta Oxidation (C14->C14Oh), Mitochondrial
   FAD + H2O + myristoyl-CoA -> (S)-3-hydroxytetradecanoyl-CoA + FADH2  (mitochondria)
   Genes: (ENSIPUG00000013705 or ENSIPUG00000023622) and ENSIPUG00000001041
   Evidence: PMID 11427448

194. Transport of (S)-3-Hydroxytetradecanoyl Coenzyme A from Mitochondria into the Cytosol
   (S)-3-hydroxytetradecanoyl-CoA [mitochondria] <-> (S)-3-hydroxytetradecanoyl-CoA [cytosol]
   Genes: ENSIPUG00000013139
   Evidence: PMID 20511713, 11859412, 16908521, 8001684

195. Fatty Acid Beta Oxidation (C16->C16Oh), Mitochondrial
   FAD + H2O + palmitoyl-CoA -> FADH2 + 3-Hydroxyhexadecanoyl Coenzyme A  (mitochondria)
   Genes: (ENSIPUG00000013705 or ENSIPUG00000023622) and ENSIPUG00000001041
   Evidence: PMID 9510849

196. Transport of 3-Hydroxyhexadecanoylcoa from Mitochondria into the Cytosol
   3-Hydroxyhexadecanoyl Coenzyme A [mitochondria] <-> 3-Hydroxyhexadecanoyl Coenzyme A [cytosol]
   Genes: ENSIPUG00000013139
   Evidence: PMID 20511713, 11859412, 16908521, 8001684

197. Fatty Acid Beta Oxidation (C18->C18Oh), Mitochondrial
   FAD + H2O + stearoyl-CoA -> FADH2 + (S)-3-Hydroxyoctadecanoyl Coenzyme A  (mitochondria)
   Genes: (ENSIPUG00000013705 or ENSIPUG00000023622) and ENSIPUG00000001041
   Evidence: PMID 11751554

198. Transport of (S)-3-Hydroxyoctadecanoyl Coenzyme A from Mitochondria into the Cytosol
   (S)-3-Hydroxyoctadecanoyl Coenzyme A [mitochondria] <-> (S)-3-Hydroxyoctadecanoyl Coenzyme A [cytosol]
   Genes: ENSIPUG00000013139
   Evidence: PMID 20511713, 11859412, 16908521, 8001684

199. Beta Oxidation of Fatty Acid, EC 4.2.1.74
   CoA + dihomo-gamma-linolenoyl-CoA + FAD + H2O + NAD+ -> acetyl-CoA + FADH2 + gamma-linolenoyl-CoA + H+ + NADH  (mitochondria)
   Genes: ENSIPUG00000007227 or ENSIPUG00000012635

200. Beta Oxidation of Fatty Acid, EC 4.2.1.74
   5 CoA + gamma-linolenoyl-CoA + 5 H2O + 5 NAD+ + 2 O2 -> 5 acetyl-CoA + 5 H+ + 2 H2O2 + 5 NADH + octanoyl-CoA  (mitochondria)
   Genes: ENSIPUG00000007227 or ENSIPUG00000012635

201. Fatty Acid Beta Oxidation (C18:3->C16:3), Mitochondrial
   CoA + FAD + gamma-linolenoyl-CoA + H2O + NAD+ -> acetyl-CoA + FADH2 + H+ + NADH + 4,7,10-Hexadecatrienoyl Coenzyme A  (mitochondria)
   Genes: (ENSIPUG00000013705 or ENSIPUG00000023622) and ENSIPUG00000001041 and ENSIPUG00000013604
   Evidence: PMID 20195903, 20490924

202. Fatty Acid Beta Oxidation (C16:3->C16:4), Mitochondrial
   FAD + 4,7,10-Hexadecatrienoyl Coenzyme A -> FADH2 + 2,4,7,10-Hexadecatetraenoyl Coenzyme A  (mitochondria)
   Genes: ENSIPUG00000001041

203. Fatty Acid Beta Oxidation (C16:4->C16:3), Mitochondrial
   H+ + NADPH + 2,4,7,10-Hexadecatetraenoyl Coenzyme A -> NADP+ + 3,7,10-Hexadecatrienoyl Coenzyme A  (mitochondria)
   Genes: ENSIPUG00000020677
   Evidence: PMID 7818482

204. Isomerization (C16:3), Mitochondrial
   3,7,10-Hexadecatrienoyl Coenzyme A -> 2,7,10-Hexadecatrienoyl Coenzyme A  (mitochondria)
   Genes: ENSIPUG00000014971

205. Fatty Acid Beta Oxidation (C16:3->C14:2), Mitochondrial
   CoA + H2O + NAD+ + 2,7,10-Hexadecatrienoyl Coenzyme A -> acetyl-CoA + H+ + NADH + 5,8-Tetradecadienoyl Coenzyme A  (mitochondria)
   Genes: (ENSIPUG00000013705 or ENSIPUG00000023622) and ENSIPUG00000013604
   Evidence: PMID 20195903, 20490924

206. Fatty Acid Beta Oxidation (C14:2->C12:2), Mitochondrial
   CoA + FAD + H2O + NAD+ + 5,8-Tetradecadienoyl Coenzyme A -> acetyl-CoA + FADH2 + H+ + NADH + 3,6-Dodecadienoyl Coenzyme A  (mitochondria)
   Genes: (ENSIPUG00000013705 or ENSIPUG00000023622) and ENSIPUG00000001041 and ENSIPUG00000013604
   Evidence: PMID 20195903, 20490924

207. Isomerization (C12:2), Mitochondrial
   3,6-Dodecadienoyl Coenzyme A -> 2,6-Dodecadienoyl Coenzyme A  (mitochondria)
   Genes: ENSIPUG00000014971

208. Fatty Acid Beta Oxidation (C12:2->C10:1), Mitochondrial
   CoA + H2O + NAD+ + 2,6-Dodecadienoyl Coenzyme A -> 4-cis-decenoyl-CoA + acetyl-CoA + H+ + NADH  (mitochondria)
   Genes: ENSIPUG00000008863 and ENSIPUG00000020272 and ENSIPUG00000020612
   Evidence: PMID 20195903, 20490924

209. Acyl Coenzyme A Oxidase, EC 1.3.3.6
   4-cis-decenoyl-CoA + O2 -> 2-trans-4-cis-decadienoyl-CoA + H2O2  (mitochondria)
   Genes: ENSIPUG00000014161
   Evidence: PMID 11356164, 7775433

210. Reduction (C10:2->C10:1), Mitochondrial
   2-trans-4-cis-decadienoyl-CoA + H+ + NADPH -> NADP+ + trans-3-decenoyl-CoA  (mitochondria)
   Genes: ENSIPUG00000020677
   Evidence: PMID 7818482

211. Beta Oxidation Fatty Acid, EC 4.2.1.74
   (8Z,11Z,14Z,17Z)-eicosatetraenoyl-CoA + CoA + FAD + H2O + NAD+ -> (6Z,9Z,12Z,15Z)-octadecatetraenoyl-CoA + acetyl-CoA + FADH2 + H+ + NADH  (mitochondria)
   Genes: ENSIPUG00000007227 or ENSIPUG00000012635

212. Beta Oxidation of Fatty Acid, EC 4.2.1.74
   (6Z,9Z,12Z,15Z)-octadecatetraenoyl-CoA + 5 CoA + FAD + 5 H2O + 5 NAD+ -> 5 acetyl-CoA + FADH2 + 5 H+ + 5 NADH + octanoyl-CoA  (mitochondria)
   Genes: ENSIPUG00000007227 or ENSIPUG00000012635

213. Fatty Acid Beta Oxidation (C18:4->C16:4), Mitochondrial
   (6Z,9Z,12Z,15Z)-octadecatetraenoyl-CoA + CoA + FAD + H2O + NAD+ -> acetyl-CoA + FADH2 + H+ + NADH + 4,7,10,13-Hexadecatetraenoyl Coenzyme A  (mitochondria)
   Genes: (ENSIPUG00000013705 or ENSIPUG00000023622) and ENSIPUG00000001041 and ENSIPUG00000013604
   Evidence: PMID 20195903, 20490924

214. Fatty Acid Beta Oxidation (C16:4->C16:5), Mitochondrial
   FAD + 4,7,10,13-Hexadecatetraenoyl Coenzyme A -> FADH2 + 2,4,7,10,13-Hexadecapentaenoyl Coenzyme A  (mitochondria)
   Genes: ENSIPUG00000001041

215. Fatty Acid Beta Oxidation (C16:5->C16:4), Mitochondrial
   H+ + NADPH + 2,4,7,10,13-Hexadecapentaenoyl Coenzyme A -> NADP+ + 3,7,10,13-Hexadecatetraenoyl Coenzyme A  (mitochondria)
   Genes: ENSIPUG00000020677
   Evidence: PMID 7818482

216. Isomerization (C16:4), Mitochondrial
   3,7,10,13-Hexadecatetraenoyl Coenzyme A -> 2,7,10,13-Hexadecatetraenoyl Coenzyme A  (mitochondria)
   Genes: ENSIPUG00000014971

217. Fatty Acid Beta Oxidation (C16:4->C14:3), Mitochondrial
   CoA + H2O + NAD+ + 2,7,10,13-Hexadecatetraenoyl Coenzyme A -> acetyl-CoA + H+ + NADH + 5,8,11-Tetradecatrienoyl Coenzyme A  (mitochondria)
   Genes: (ENSIPUG00000013705 or ENSIPUG00000023622) and ENSIPUG00000013604
   Evidence: PMID 20195903, 20490924

218. Beta Oxidation of Long Chain Fatty Acid, EC 4.2.1.74
   (7Z,10Z,13Z,16Z)-docosatetraenoyl-CoA + CoA + FAD + H2O + NAD+ -> acetyl-CoA + arachidonyl-CoA + FADH2 + H+ + NADH  (mitochondria)
   Genes: ENSIPUG00000007227 or ENSIPUG00000012635

219. Beta Oxidation of Long Chain Fatty Acid, EC 1.3.99.3
   arachidonyl-CoA + 9 CoA + 5 FAD + 9 H2O + 9 NAD+ -> 10 acetyl-CoA + 5 FADH2 + 9 H+ + 9 NADH  (mitochondria)
   Genes: ENSIPUG00000007227 or ENSIPUG00000012635
   Evidence: PMID 2565344, 3035565

220. Acyl Coenzyme A Oxidase, EC 1.3.3.6
   arachidonyl-CoA + O2 -> 2-trans-cis,cis,cis,cis-4,8,11,14-eicosapentaenoyl-CoA + H2O2  (mitochondria)
   Genes: ENSIPUG00000014161
   Evidence: PMID 10407780, 7775433

221. Beta Oxidation of Long Chain Fatty Acid, EC 4.2.1.74
   (4Z,7Z,10Z,13Z,16Z)-docosapentaenoyl-CoA + CoA + H2O + NAD+ + O2 -> (5Z,8Z,11Z,14Z,17Z)-eicosapentaenoyl-CoA + acetyl-CoA + H+ + H2O2 + NADH  (mitochondria)
   Genes: ENSIPUG00000007227 or ENSIPUG00000012635

222. Beta Oxidation of Fatty Acid, EC 4.2.1.74
   (5Z,8Z,11Z,14Z,17Z)-eicosapentaenoyl-CoA + CoA + H2O + NAD+ -> (6Z,9Z,12Z,15Z)-octadecatetraenoyl-CoA + acetyl-CoA + H+ + NADH  (mitochondria)
   Genes: ENSIPUG00000007227 or ENSIPUG00000012635

223. Beta Oxidation of Long Chain Fatty Acid, EC 4.2.1.74
   (4Z,7Z,10Z,13Z,16Z,19Z)-docosahexaenoyl-CoA + CoA + H2O + NAD+ -> (5Z,8Z,11Z,14Z,17Z)-eicosapentaenoyl-CoA + acetyl-CoA + H+ + NADH  (mitochondria)
   Genes: ENSIPUG00000007227 or ENSIPUG00000012635
   Evidence: PMID 2565344, 3035565

224. Beta Oxidation of Long Chain Fatty Acid, EC 4.2.1.74
   (15Z)-tetracosenoyl-CoA + 3 CoA + 3 H2O + 3 NAD+ + 3 O2 -> 3 acetyl-CoA + 3 H+ + 3 H2O2 + 3 NADH + oleoyl-CoA  (peroxisome)
   Genes: (ENSIPUG00000011849 and ENSIPUG00000014161 and ENSIPUG00000025110) or (ENSIPUG00000002778 and ENSIPUG00000011849 and ENSIPUG00000014161)

225. Beta Oxidation of Long Chain Fatty Acid, EC 4.2.1.74
   (9Z,12Z,15Z,18Z)-tetracosatetraenoyl-CoA + CoA + H2O + NAD+ + O2 -> acetyl-CoA + H+ + H2O2 + NADH + (7Z,10Z,13Z,16Z)-docosatetraenoyl-CoA  (peroxisome)
   Genes: (ENSIPUG00000011849 and ENSIPUG00000014161 and ENSIPUG00000025110) or (ENSIPUG00000002778 and ENSIPUG00000011849 and ENSIPUG00000014161)

226. Beta Oxidation of Long Chain Fatty Acid, EC 4.2.1.74
   (9Z,12Z,15Z,18Z,21Z)-tetracosapentaenoyl-CoA + CoA + H2O + NAD+ + O2 -> acetyl-CoA + H+ + H2O2 + NADH + (7Z,10Z,13Z,16Z,19Z)-docosapentaenoyl-CoA  (peroxisome)
   Genes: (ENSIPUG00000011849 and ENSIPUG00000014161 and ENSIPUG00000025110) or (ENSIPUG00000002778 and ENSIPUG00000011849 and ENSIPUG00000014161)

227. Beta Oxidation of Long Chain Fatty Acid, EC 4.2.1.74
   (6Z,9Z,12Z,15Z,18Z)-tetracosapentaenoyl-CoA + CoA + H2O + NAD+ + O2 -> (4Z,7Z,10Z,13Z,16Z)-docosapentaenoyl-CoA + acetyl-CoA + H+ + H2O2 + NADH  (peroxisome)
   Genes: (ENSIPUG00000011849 and ENSIPUG00000014161 and ENSIPUG00000025110) or (ENSIPUG00000002778 and ENSIPUG00000011849 and ENSIPUG00000014161)

228. Beta Oxidation of Long Chain Fatty Acid, EC 4.2.1.74
   (4Z,7Z,10Z,13Z,16Z)-docosapentaenoyl-CoA + CoA + H2O + NAD+ + O2 -> acetyl-CoA + H+ + H2O2 + NADH + (5Z,8Z,11Z,14Z,17Z)-eicosapentaenoyl-CoA  (peroxisome)
   Genes: (ENSIPUG00000011849 and ENSIPUG00000014161 and ENSIPUG00000025110) or (ENSIPUG00000002778 and ENSIPUG00000011849 and ENSIPUG00000014161)

229. Beta Oxidation of Long Chain Fatty Acid, EC 4.2.1.74
   CoA + H2O + NAD+ + (5Z,8Z,11Z,14Z,17Z)-eicosapentaenoyl-CoA -> acetyl-CoA + H+ + NADH + (6Z,9Z,12Z,15Z)-octadecatetraenoyl-CoA  (peroxisome)
   Genes: (ENSIPUG00000002778 and ENSIPUG00000011849 and ENSIPUG00000014161) or (ENSIPUG00000011849 and ENSIPUG00000014161 and ENSIPUG00000025110)

230. Beta Oxidation of Long Chain Fatty Acid, EC 4.2.1.74
   5 CoA + 5 H2O + 5 NAD+ + O2 + (6Z,9Z,12Z,15Z)-octadecatetraenoyl-CoA -> 5 acetyl-CoA + 5 H+ + H2O2 + 5 NADH + octanoyl-CoA  (peroxisome)
   Genes: (ENSIPUG00000011849 and ENSIPUG00000014161 and ENSIPUG00000025110) or (ENSIPUG00000002778 and ENSIPUG00000011849 and ENSIPUG00000014161)

231. Fatty Acid Beta Oxidation (C18:4->C16:4), Peroxisomal
   CoA + H2O + NAD+ + O2 + (6Z,9Z,12Z,15Z)-octadecatetraenoyl-CoA -> acetyl-CoA + H+ + H2O2 + NADH + 4,7,10,13-Hexadecatetraenoyl Coenzyme A  (peroxisome)
   Genes: ENSIPUG00000002778 and ENSIPUG00000011849 and ENSIPUG00000014161 and ENSIPUG00000025110
   Evidence: PMID 20558530

232. Fatty Acid Beta Oxidation (C16:4->C16:5), Peroxisomal
   O2 + 4,7,10,13-Hexadecatetraenoyl Coenzyme A -> H2O2 + 2,4,7,10,13-Hexadecapentaenoyl Coenzyme A  (peroxisome)
   Genes: ENSIPUG00000014161
   Evidence: PMID 18536048, 17458872

233. Fatty Acid Beta Oxidation (C16:5->C16:4), Peroxisomal
   H+ + NADPH + 2,4,7,10,13-Hexadecapentaenoyl Coenzyme A -> NADP+ + 3,7,10,13-Hexadecatetraenoyl Coenzyme A  (peroxisome)
   Genes: ENSIPUG00000000466
   Evidence: PMID 11514237

234. Isomerization (C16:4), Peroxisomal
   3,7,10,13-Hexadecatetraenoyl Coenzyme A -> 2,7,10,13-Hexadecatetraenoyl Coenzyme A  (peroxisome)
   Genes: ENSIPUG00000000573 or ENSIPUG00000002778
   Evidence: PMID 2303409, 10419495

235. Fatty Acid Beta Oxidation (C16:4->C14:3), Peroxisomal
   CoA + H2O + NAD+ + 2,7,10,13-Hexadecatetraenoyl Coenzyme A -> acetyl-CoA + H+ + NADH + 5,8,11-Tetradecatrienoyl Coenzyme A  (peroxisome)
   Genes: ENSIPUG00000002778 and ENSIPUG00000011849 and ENSIPUG00000025110
   Evidence: PMID 7876265, 20558530

236. Fatty Acid Beta Oxidation (C14:3->C12:3), Peroxisomal
   CoA + H2O + NAD+ + O2 + 5,8,11-Tetradecatrienoyl Coenzyme A -> acetyl-CoA + H+ + H2O2 + NADH + 3,6,9-Dodecatrienoyl Coenzyme A  (peroxisome)
   Genes: ENSIPUG00000002778 and ENSIPUG00000011849 and ENSIPUG00000014161 and ENSIPUG00000025110
   Evidence: PMID 20558530

237. Isomerization (C12:3), Peroxisomal
   3,6,9-Dodecatrienoyl Coenzyme A -> 2,6,9-Dodecatrienoyl Coenzyme A  (peroxisome)
   Genes: ENSIPUG00000000573 or ENSIPUG00000002778
   Evidence: PMID 2303409, 10419495

238. Fatty Acid Beta Oxidation (C12:3->C10:2), Peroxisomal
   CoA + H2O + NAD+ + 2,6,9-Dodecatrienoyl Coenzyme A -> acetyl-CoA + H+ + NADH + 4,7-Decadienoyl Coenzyme A  (peroxisome)
   Genes: ENSIPUG00000002778 and ENSIPUG00000011849 and ENSIPUG00000025110
   Evidence: PMID 20558530, 20064629

239. Fatty Acid Beta Oxidation (C10:2->C10:3), Peroxisomal
   O2 + 4,7-Decadienoyl Coenzyme A -> H2O2 + 2,4,7-Decatrienoyl Coenzyme A  (peroxisome)
   Genes: ENSIPUG00000014161
   Evidence: PMID 18536048, 17458872

240. Fatty Acid Beta Oxidation (C10:3->C10:2), Peroxisomal
   H+ + NADPH + 2,4,7-Decatrienoyl Coenzyme A -> NADP+ + 3,7-Decadienoyl Coenzyme A  (peroxisome)
   Genes: ENSIPUG00000000466
   Evidence: PMID 11514237

241. Isomerization (C10:2), Peroxisomal
   3,7-Decadienoyl Coenzyme A -> 2,7-Decadienoyl Coenzyme A  (peroxisome)
   Genes: ENSIPUG00000000573 or ENSIPUG00000002778
   Evidence: PMID 2303409, 10419495

242. Fatty Acid Beta Oxidation (C10:2->C8:1), Peroxisomal
   CoA + H2O + NAD+ + 2,7-Decadienoyl Coenzyme A -> acetyl-CoA + H+ + NADH + 5-Octenoyl Coenzyme A  (peroxisome)
   Genes: ENSIPUG00000002778 and ENSIPUG00000011849 and ENSIPUG00000025110
   Evidence: PMID 20558530

243. Fatty Acid Beta Oxidation (C8:1->C6:1), Peroxisomal
   CoA + H2O + NAD+ + O2 + 5-Octenoyl Coenzyme A -> acetyl-CoA + H+ + H2O2 + NADH + 3-Hexenoyl Coenzyme A  (peroxisome)
   Genes: ENSIPUG00000002778 and ENSIPUG00000011849 and ENSIPUG00000014161 and ENSIPUG00000025110
   Evidence: PMID 20558530

244. Isomerization (C6:1), Peroxisomal
   3-Hexenoyl Coenzyme A -> (2E)-hexenoyl-CoA  (peroxisome)
   Genes: ENSIPUG00000000573 or ENSIPUG00000002778
   Evidence: PMID 2303409, 10419495

245. Fatty Acid Beta Oxidation (C6:1->C4:0), Peroxisomal
   (2E)-hexenoyl-CoA + CoA + H2O + NAD+ -> acetyl-CoA + butyryl-CoA + H+ + NADH  (peroxisome)
   Genes: ENSIPUG00000002778 and ENSIPUG00000011849 and ENSIPUG00000025110
   Evidence: PMID 20064629

246. Fatty Acid Beta Oxidation (C22:5->C22:6), Peroxisomal
   (4Z,7Z,10Z,13Z,16Z)-docosapentaenoyl-CoA + O2 -> H2O2 + 2,4,7,10,13,16-Docosahexenoyl Coenzyme A  (peroxisome)
   Genes: ENSIPUG00000014161
   Evidence: PMID 18536048, 17458872

247. Fatty Acid Beta Oxidation (C22:6->C22:5), Peroxisomal
   H+ + NADPH + 2,4,7,10,13,16-Docosahexenoyl Coenzyme A -> NADP+ + 3,7,10,13,16-Docosapentenoyl Coenzyme A  (peroxisome)
   Genes: ENSIPUG00000000466
   Evidence: PMID 11514237

248. Isomerization (C22:5), Peroxisomal
   3,7,10,13,16-Docosapentenoyl Coenzyme A -> 2,7,10,13,16-Docosapentenoyl Coenzyme A  (peroxisome)
   Genes: ENSIPUG00000000573 or ENSIPUG00000002778
   Evidence: PMID 2303409, 10419495

249. Fatty Acid Beta Oxidation (C22:5->C20:4), Peroxisomal
   CoA + H2O + NAD+ + 2,7,10,13,16-Docosapentenoyl Coenzyme A -> acetyl-CoA + H+ + NADH + 5,8,11,14-Eicosatetraenoyl Coenzyme A  (peroxisome)
   Genes: ENSIPUG00000002778 and ENSIPUG00000011849 and ENSIPUG00000025110
   Evidence: PMID 20064629

250. Fatty Acid Beta Oxidation (C20:4->C20:5), Peroxisomal
   O2 + 5,8,11,14-Eicosatetraenoyl Coenzyme A -> H2O2 + 2,5,8,11,14-Eicosapentaenoyl Coenzyme A  (peroxisome)
   Genes: ENSIPUG00000014161
   Evidence: PMID 18536048, 17458872

251. Fatty Acid Beta Oxidation (C20:5->C18:4), Peroxisomal
   CoA + H2O + NAD+ + 2,5,8,11,14-Eicosapentaenoyl Coenzyme A -> acetyl-CoA + H+ + NADH + 3,6,9,12-Octadecatetraenoyl Coenzyme A  (peroxisome)
   Genes: ENSIPUG00000002778 and ENSIPUG00000011849 and ENSIPUG00000025110
   Evidence: PMID 20064629

252. Isomerization (C18:4), Peroxisomal
   3,6,9,12-Octadecatetraenoyl Coenzyme A -> 2,6,9,12-Octadecatetraenoyl Coenzyme A  (peroxisome)
   Genes: ENSIPUG00000000573 or ENSIPUG00000002778
   Evidence: PMID 2303409, 10419495

253. Fatty Acid Beta Oxidation (C18:4->C16:3), Peroxisomal
   CoA + H2O + NAD+ + 2,6,9,12-Octadecatetraenoyl Coenzyme A -> acetyl-CoA + H+ + NADH + 4,7,10-Hexadecatrienoyl Coenzyme A  (peroxisome)
   Genes: ENSIPUG00000002778 and ENSIPUG00000011849 and ENSIPUG00000025110
   Evidence: PMID 20064629

254. Fatty Acid Beta Oxidation (C16:3->C16:4), Peroxisomal
   O2 + 4,7,10-Hexadecatrienoyl Coenzyme A -> H2O2 + 2,4,7,10-Hexadecatetraenoyl Coenzyme A  (peroxisome)
   Genes: ENSIPUG00000014161
   Evidence: PMID 18536048, 17458872

255. Fatty Acid Beta Oxidation (C16:4->C16:3), Peroxisomal
   H+ + NADPH + 2,4,7,10-Hexadecatetraenoyl Coenzyme A -> NADP+ + 3,7,10-Hexadecatrienoyl Coenzyme A  (peroxisome)
   Genes: ENSIPUG00000000466
   Evidence: PMID 11514237

256. Isomerization (C16:3), Peroxisomal
   3,7,10-Hexadecatrienoyl Coenzyme A -> 2,7,10-Hexadecatrienoyl Coenzyme A  (peroxisome)
   Genes: ENSIPUG00000000573 or ENSIPUG00000002778
   Evidence: PMID 2303409, 10419495

257. Fatty Acid Beta Oxidation (C16:3->C14:2), Peroxisomal
   CoA + H2O + NAD+ + 2,7,10-Hexadecatrienoyl Coenzyme A -> acetyl-CoA + H+ + NADH + 5,8-Tetradecadienoyl Coenzyme A  (peroxisome)
   Genes: ENSIPUG00000002778 and ENSIPUG00000011849 and ENSIPUG00000025110
   Evidence: PMID 20558530

258. Fatty Acid Beta Oxidation (C14:2->C12:2), Peroxisomal
   CoA + H2O + NAD+ + O2 + 5,8-Tetradecadienoyl Coenzyme A -> acetyl-CoA + H+ + H2O2 + NADH + 3,6-Dodecadienoyl Coenzyme A  (peroxisome)
   Genes: ENSIPUG00000002778 and ENSIPUG00000011849 and ENSIPUG00000014161 and ENSIPUG00000025110
   Evidence: PMID 20558530

259. Isomerization (C12:2), Peroxisomal
   3,6-Dodecadienoyl Coenzyme A -> 2,6-Dodecadienoyl Coenzyme A  (peroxisome)
   Genes: ENSIPUG00000000573 or ENSIPUG00000002778
   Evidence: PMID 2303409, 10419495

260. Fatty Acid Beta Oxidation (C12:2->C10:1), Peroxisomal
   CoA + H2O + NAD+ + 2,6-Dodecadienoyl Coenzyme A -> 4-cis-decenoyl-CoA + acetyl-CoA + H+ + NADH  (peroxisome)
   Genes: ENSIPUG00000002778 and ENSIPUG00000011849 and ENSIPUG00000025110
   Evidence: PMID 20558530

261. RE1519X, EC 1.3.99.13
   4-cis-decenoyl-CoA + FAD -> 2-trans-4-cis-decadienoyl-CoA + FADH2  (peroxisome)
   Genes: ENSIPUG00000002518 or ENSIPUG00000014161
   Evidence: PMID 10407780, 11356167, 8973539

262. Fatty Acid Beta Oxidation (C10:2->C10:1), Peroxisomal
   2-trans-4-cis-decadienoyl-CoA + H+ + NADPH -> NADP+ + trans-3-decenoyl-CoA  (peroxisome)
   Genes: ENSIPUG00000000466
   Evidence: PMID 11514237

Subsystem: Fatty acid oxidation